# Protein modification > lipidation > glycophosphatidylinositol (GPI) anchor addition > GPI pre-assembly > GPI N-acetylglucosamine transferase complex > component PIG-C

Organism: Arabidopsis thaliana
Source: MapMan bin assignment (PLAZA 5.0)

Genes assigned to this bin (1):
- SETH1 (phosphatidylinositolglycan synthase family protein)

Identifier: 18.3.4.1.1.2
Parent bin: Protein modification > lipidation > glycophosphatidylinositol (GPI) anchor addition > GPI pre-assembly > GPI N-acetylglucosamine transferase complex
